Fusobacterium animalis CTI-3
============================

Carbohydrate-active enzymes of this genome, by CAZy family (locus or protein name [GenBank protein]).
Taxonomy ID: 76859
Lineage: cellular organisms; Bacteria; Fusobacteriati; Fusobacteriota; Fusobacteriia; Fusobacteriales; Fusobacteriaceae; Fusobacterium
Glycoside Hydrolases (GH) in 6 proteins; GlycosylTransferases (GT) in 29 proteins; Carbohydrate Esterases (CE) in 5 proteins; Carbohydrate-Binding Modules (CBM) in 3 proteins

GH23 (1): ABVN57_07445 [XPH35668.1]
GH73 (1): ABVN57_08825 [XPH35932.1]
GH77 (1): ABVN57_04585 (MalQ) [XPH37094.1]
GH191 (1): ABVN57_07050 [XPH35594.1]
GT1 (1): ABVN57_08580 [XPH35883.1]
GT2 (6): ABVN57_03120 [XPH36817.1]; ABVN57_06540 [XPH35500.1]; ABVN57_03830 [XPH36948.1]; ABVN57_06445 [XPH35481.1]; ABVN57_08570 [XPH35881.1]; ABVN57_09145 [XPH35991.1]
GT4 (3): ABVN57_09140 [XPH35990.1]; ABVN57_06455 [XPH35483.1]; ABVN57_07065 (PelF) [XPH35597.1]
GT4+CE4 (1): ABVN57_07015 [XPH35587.1]
GT5 (1): ABVN57_04610 [XPH37099.1]
GT9 (5): ABVN57_03130 [XPH36819.1]; ABVN57_03140 [XPH36821.1]; ABVN57_03125 [XPH36818.1]; ABVN57_05260 [XPH35251.1]; ABVN57_06475 [XPH35487.1]
GT19 (1): ABVN57_03365 (LpxB) [XPH36862.1]
GT28 (1): ABVN57_01745 (MurG) [XPH36558.1]
GT30 (1): ABVN57_08905 (TrmB) [XPH35946.1]
GT32 (1): ABVN57_06435 [XPH35479.1]
GT35 (1): ABVN57_04590 [XPH37095.1]
GT51 (2): ABVN57_03300 (PbpC) [XPH36849.1]; ABVN57_03040 [XPH36802.1]
GT104 (1): ABVN57_06025 (EarP) [XPH35400.1]
GT119 (2): ABVN57_00210 [XPH36289.1]; ABVN57_05420 (RodA) [XPH35283.1]
GT121 (1): ABVN57_06420 [XPH35476.1]
GT122 (1): ABVN57_09135 [XPH35989.1]
CE4 (2): ABVN57_06450 [XPH35482.1]; ABVN57_06440 [XPH35480.1]
CE9 (1): ABVN57_03425 (NagA) [XPH36874.1]
CE11 (1): ABVN57_03345 (LpxC) [XPH36858.1]
CBM48+GH13 (2): ABVN57_03570 [XPH36903.1]; ABVN57_04595 (GlgB) [XPH37096.1]
CBM50+CBM50 (1): ABVN57_02815 [XPH36759.1]